Organism: Vitis vinifera. Proteins placed by automatic annotation (unreviewed entries).

Sub-pathway: (S)-dihydroorotate from bicarbonate
Step 1 of 3: carbamoyl-phosphate synthase (ammonia) (EC 6.3.4.16). Genes: VIT_06s0004g03360 (F6GTX9)
  hydrogencarbonate + NH4(+) + 2 ATP = carbamoyl phosphate + 2 ADP + phosphate + 2 H(+) [RHEA:18029]
Step 2 of 3: aspartate carbamoyltransferase (EC 2.1.3.2). Genes: VIT_19s0090g01030 (F6HES7)
  carbamoyl phosphate + L-aspartate = N-carbamoyl-L-aspartate + phosphate + H(+) [RHEA:20013]
Step 3 of 3: dihydroorotase (EC 3.5.2.3). Genes: VIT_12s0028g03490 (F6H5E5)
  (S)-dihydroorotate + H2O = N-carbamoyl-L-aspartate + H(+) [RHEA:24296]

Sub-pathway: orotate from (S)-dihydroorotate (quinone route)
Step 1 of 1: dihydroorotate dehydrogenase (quinone) (EC 1.3.5.2). Genes: VIT_10s0042g00140 (F6HIN2)
  (S)-dihydroorotate + a quinone = orotate + a quinol [RHEA:30187]

Sub-pathway: UMP from orotate
Step 2 of 2: orotidine-5'-phosphate decarboxylase (EC 4.1.1.23); orotate phosphoribosyltransferase (EC 2.4.2.10). Genes: VIT_13s0139g00170 (F6HVE9)
  orotidine 5'-phosphate + H(+) = UMP + CO2 [RHEA:11596]
  orotidine 5'-phosphate + diphosphate = orotate + 5-phospho-alpha-D-ribose 1-diphosphate [RHEA:10380]

Pathway: UMP biosynthesis via de novo pathway (pyrimidine metabolism) in Vitis vinifera.
